# Peptidoglycan biosynthesis - Neptunomonas japonica
KEGG pathway njp00550
Organism: Neptunomonas japonica (Prokaryotes > Bacteria > other Gammaproteobacteria > Neptunomonas)
The steps and any description are KEGG's general ones. This genome's genes are matched to them by orthology.
Only part of this genome's gene assignments is listed here.
Class: Metabolism > Glycan biosynthesis and metabolism

[Reactions]
UDP-N-acetyl-alpha-D-glucosamine => UDP-N-acetyl-3-(1-carboxyvinyl)-D-glucosamine. Phosphoenolpyruvate + UDP-N-acetyl-alpha-D-glucosamine <=> UDP-N-acetyl-3-(1-carboxyvinyl)-D-glucosamine + Orthophosphate (R00660, EC 2.5.1.7). Catalysed by UDP-N-acetylglucosamine 1-carboxyvinyltransferase: murA (NEJAP_2762).
UDP-N-acetyl-3-(1-carboxyvinyl)-D-glucosamine => UDP-N-acetylmuramate. UDP-N-acetylmuramate + NAD+ <=> UDP-N-acetyl-3-(1-carboxyvinyl)-D-glucosamine + NADH + H+ (R03191, EC 1.3.1.98). Catalysed by UDP-N-acetylmuramate dehydrogenase: murB (NEJAP_1607).
UDP-N-acetylmuramate => UDP-N-acetylmuramoyl-L-alanine. ATP + UDP-N-acetylmuramate + L-Alanine <=> ADP + Orthophosphate + UDP-N-acetylmuramoyl-L-alanine (R03193, EC 6.3.2.8). Catalysed by UDP-N-acetylmuramate--alanine ligase: murC (NEJAP_0960).
UDP-N-acetylmuramoyl-L-alanine => UDP-N-acetylmuramoyl-L-alanyl-D-glutamate. ATP + UDP-N-acetylmuramoyl-L-alanine + D-Glutamate <=> ADP + Orthophosphate + UDP-N-acetylmuramoyl-L-alanyl-D-glutamate (R02783, EC 6.3.2.9). Catalysed by UDP-N-acetylmuramoylalanine--D-glutamate ligase: murD (NEJAP_0957).
UDP-N-acetylmuramoyl-L-alanyl-gamma-D-glutamyl-L-lysine + D-Alanyl-D-alanine => UDPMurNAc(oyl-L-Ala-D-gamma-Glu-L-Lys-D-Ala-D-Ala). ATP + UDP-N-acetylmuramoyl-L-alanyl-gamma-D-glutamyl-L-lysine + D-Alanyl-D-alanine <=> ADP + Orthophosphate + UDPMurNAc(oyl-L-Ala-D-gamma-Glu-L-Lys-D-Ala-D-Ala) (R04573, EC 6.3.2.10). Catalysed by UDP-N-acetylmuramoyl-tripeptide--D-alanyl-D-alanine ligase: murF (NEJAP_0955).
UDPMurNAc(oyl-L-Ala-D-gamma-Glu-L-Lys-D-Ala-D-Ala) + di-trans,poly-cis-Undecaprenyl phosphate => MurAc(oyl-L-Ala-D-gamma-Glu-L-Lys-D-Ala-D-Ala)-diphospho-undecaprenol. UDPMurNAc(oyl-L-Ala-D-gamma-Glu-L-Lys-D-Ala-D-Ala) + di-trans,poly-cis-Undecaprenyl phosphate <=> UMP + MurAc(oyl-L-Ala-D-gamma-Glu-L-Lys-D-Ala-D-Ala)-diphospho-undecaprenol (R05629, EC 2.7.8.13). Catalysed by phospho-N-acetylmuramoyl-pentapeptide-transferase: mraY (NEJAP_0956).
MurAc(oyl-L-Ala-D-gamma-Glu-L-Lys-D-Ala-D-Ala)-diphospho-undecaprenol => Undecaprenyl-diphospho-N-acetylmuramoyl-(N-acetylglucosamine)-L-alanyl-gamma-D-glutamyl-L-lysyl-D-alanyl-D-alanine. MurAc(oyl-L-Ala-D-gamma-Glu-L-Lys-D-Ala-D-Ala)-diphospho-undecaprenol + UDP-N-acetyl-alpha-D-glucosamine <=> Undecaprenyl-diphospho-N-acetylmuramoyl-(N-acetylglucosamine)-L-alanyl-gamma-D-glutamyl-L-lysyl-D-alanyl-D-alanine + UDP (R05662, EC 2.4.1.227). Catalysed by UDP-N-acetylglucosamine--N-acetylmuramyl-(pentapeptide) pyrophosphoryl-undecaprenol N-acetylglucosamine transferase: murG (NEJAP_0959).
UDP-N-acetylmuramoyl-L-alanyl-D-glutamate => UDP-N-acetylmuramoyl-L-alanyl-gamma-D-glutamyl-meso-2,6-diaminopimelate. ATP + UDP-N-acetylmuramoyl-L-alanyl-D-glutamate + meso-2,6-Diaminoheptanedioate <=> ADP + Orthophosphate + UDP-N-acetylmuramoyl-L-alanyl-gamma-D-glutamyl-meso-2,6-diaminopimelate (R02788, EC 6.3.2.13). Catalysed by UDP-N-acetylmuramoyl-L-alanyl-D-glutamate--2,6-diaminopimelate ligase: murE (NEJAP_0954).
UDP-N-acetylmuramoyl-L-alanyl-gamma-D-glutamyl-meso-2,6-diaminopimelate + D-Alanyl-D-alanine => UDP-N-acetylmuramoyl-L-alanyl-D-glutamyl-6-carboxy-L-lysyl-D-alanyl-D-alanine. ATP + UDP-N-acetylmuramoyl-L-alanyl-gamma-D-glutamyl-meso-2,6-diaminopimelate + D-Alanyl-D-alanine <=> ADP + Orthophosphate + UDP-N-acetylmuramoyl-L-alanyl-D-glutamyl-6-carboxy-L-lysyl-D-alanyl-D-alanine (R04617, EC 6.3.2.10). Catalysed by UDP-N-acetylmuramoyl-tripeptide--D-alanyl-D-alanine ligase: murF.
UDP-N-acetylmuramoyl-L-alanyl-D-glutamyl-6-carboxy-L-lysyl-D-alanyl-D-alanine + di-trans,poly-cis-Undecaprenyl phosphate => Undecaprenyl-diphospho-N-acetylmuramoyl-L-alanyl-D-glutamyl-meso-2,6-diaminopimeloyl-D-alanyl-D-alanine. UDP-N-acetylmuramoyl-L-alanyl-D-glutamyl-6-carboxy-L-lysyl-D-alanyl-D-alanine + di-trans,poly-cis-Undecaprenyl phosphate <=> UMP + Undecaprenyl-diphospho-N-acetylmuramoyl-L-alanyl-D-glutamyl-meso-2,6-diaminopimeloyl-D-alanyl-D-alanine (R05630, EC 2.7.8.13). Catalysed by phospho-N-acetylmuramoyl-pentapeptide-transferase: mraY.
Undecaprenyl-diphospho-N-acetylmuramoyl-L-alanyl-D-glutamyl-meso-2,6-diaminopimeloyl-D-alanyl-D-alanine => Undecaprenyl-diphospho-N-acetylmuramoyl-(N-acetylglucosamine)-L-alanyl-D-glutamyl-meso-2,6-diaminopimeloyl-D-alanyl-D-alanine. Undecaprenyl-diphospho-N-acetylmuramoyl-L-alanyl-D-glutamyl-meso-2,6-diaminopimeloyl-D-alanyl-D-alanine + UDP-N-acetyl-alpha-D-glucosamine <=> Undecaprenyl-diphospho-N-acetylmuramoyl-(N-acetylglucosamine)-L-alanyl-D-glutamyl-meso-2,6-diaminopimeloyl-D-alanyl-D-alanine + UDP (R05032, EC 2.4.1.227). Catalysed by UDP-N-acetylglucosamine--N-acetylmuramyl-(pentapeptide) pyrophosphoryl-undecaprenol N-acetylglucosamine transferase: murG.
UDP-N-acetyl-3-(1-carboxyvinyl)-D-glucosamine => UDP-N-acetylmuramate. UDP-N-acetylmuramate + NADP+ <=> UDP-N-acetyl-3-(1-carboxyvinyl)-D-glucosamine + NADPH + H+ (R03192, EC 1.3.1.98). Catalysed by UDP-N-acetylmuramate dehydrogenase: murB.
D-Alanine <=> D-Alanyl-D-alanine. ATP + 2 D-Alanine <=> ADP + Orthophosphate + D-Alanyl-D-alanine (R01150, EC 6.3.2.4). Catalysed by D-alanine-D-alanine ligase: ddl (NEJAP_0961).
trans,trans-Farnesyl diphosphate => di-trans,poly-cis-Undecaprenyl diphosphate. trans,trans-Farnesyl diphosphate + 8 Isopentenyl diphosphate <=> di-trans,poly-cis-Undecaprenyl diphosphate + 8 Diphosphate (R06447, EC 2.5.1.31). Catalysed by undecaprenyl diphosphate synthase: uppS (NEJAP_0576).
di-trans,poly-cis-Undecaprenyl diphosphate => di-trans,poly-cis-Undecaprenyl phosphate. di-trans,poly-cis-Undecaprenyl diphosphate + H2O <=> di-trans,poly-cis-Undecaprenyl phosphate + Orthophosphate (R05627, EC 3.6.1.27). Catalysed by undecaprenyl-diphosphatase: bacA (NEJAP_2883); undecaprenyl-diphosphatase: NEJAP_3298.

[Other genes on the map]
ftsI (NEJAP_0953): cell division protein FtsI [K03587; EC 3.4.16.4]
ftsW (NEJAP_0958): peptidoglycan glycosyltransferase [K03588; EC 2.4.99.28]
mtgA (NEJAP_3703): monofunctional biosynthetic peptidoglycan transglycosylase [K03814; EC 2.4.99.28]
mrcB (NEJAP_3593): penicillin-binding protein 1B [K05365; EC 2.4.99.28, 3.4.16.4]
mrcA (NEJAP_0353): penicillin-binding protein 1A [K05366; EC 2.4.99.28, 3.4.16.4]
mrdA (NEJAP_0504): penicillin-binding protein 2 [K05515; EC 3.4.16.4]
rodA (NEJAP_0505): peptidoglycan glycosyltransferase [K05837; EC 2.4.99.28]
dacC (NEJAP_0508): D-alanyl-D-alanine carboxypeptidase [K07258; EC 3.4.16.4]
